Pathway: Polyketide sugar unit biosynthesis - Anoxybacterium hadale
KEGG pathway ahad00523
Organism: Anoxybacterium hadale (Prokaryotes > Bacteria > Clostridia > Anoxybacterium)
Genes are placed on KEGG's reference pathway by orthology. The organism may not use every step.
Only part of this genome's gene assignments is listed here.
Class: Metabolism > Metabolism of terpenoids and polyketides

[Reactions]
dTDP-4-oxo-6-deoxy-D-glucose <=> dTDP-4-dehydro-beta-L-rhamnose (R06514, EC 5.1.3.13). Catalysed by dTDP-4-dehydrorhamnose 3,5-epimerase: rfbC (FRZ06_17840).
